Arginine and proline metabolism in Arthrobacter woluwensis DSM 10495
Subsystem of EMBL GEMs Arthrobacter woluwensis DSM 10495, a genome-scale metabolic model of Arthrobacter woluwensis DSM 10495. It holds 31 reactions and 31 genes.
The model file names no subsystems; reactions are grouped by the subsystem or pathway that their identifiers have in BiGG, VMH, KEGG or MetaCyc, so a group may be only a fragment of its pathway.

reaction | equation | compartment | EC | gene rule | PMID
Acetylornithine deacetylase | N2-Acetyl-L-ornithine + H2O => Acetate + Ornithine | cytosol | 3.5.1.16 | WP_066212439.1 | -
Ornithine carbamoyltransferase | Carbamoyl phosphate + Ornithine <=> L-Citrulline + H+ + Phosphate | cytosol | 2.1.3.3 | WP_066217340.1 | -
Argininosuccinate synthase | L-Aspartate + ATP + L-Citrulline => AMP + N(omega)-(L-Arginino)succinate + H+ + Diphosphate | cytosol | 6.3.4.5 | WP_066217344.1 | -
Argininosuccinate lyase | N(omega)-(L-Arginino)succinate <=> L-Arginine + Fumarate | cytosol | 4.3.2.1 | WP_066217346.1 | -
Arginine decarboxylase | L-Arginine + H+ => Agmatine + CO2 | cytosol | 4.1.1.19 | WP_066213378.1 | -
Agmatinase | Agmatine + H2O => Putrescine + Urea | cytosol | 3.5.3.11 | - | -
Putrescine Transaminase | 2-Oxoglutarate + Putrescine => 4-Aminobutanal + L-Glutamate | cytosol | 2.6.1.82 | - | -
Aminobutyraldehyde dehydrogenase | 4-Aminobutanal + H2O + NAD+ => 4-Aminobutanoate + 2 H+ + NADH | cytosol | 1.2.1.3 | WP_066211288.1 or WP_066216635.1 | -
4-aminobutyrate transaminase | 4-Aminobutanoate + 2-Oxoglutarate => L-Glutamate + Succinic semialdehyde | cytosol | 2.6.1.19 | WP_066211784.1 or WP_066213178.1 | -
N-acetylglutamate synthase | Acetyl-CoA + L-Glutamate => N-Acetyl-L-glutamate + CoA + H+ | cytosol | 2.3.1.1 | WP_066213287.1 or WP_066217334.1 | -
Acetylglutamate kinase | N-Acetyl-L-glutamate + ATP => N-Acetyl-L-glutamyl 5-phosphate + ADP | cytosol | 2.7.2.8 | WP_066217336.1 | -
N-acetyl-g-glutamyl-phosphate reductase | N-Acetyl-L-glutamate 5-semialdehyde + NADP+ + Phosphate <=> N-Acetyl-L-glutamyl 5-phosphate + H+ + NADPH | cytosol | 1.2.1.38 | WP_066217367.1 | -
Acetylornithine transaminase | N2-Acetyl-L-ornithine + 2-Oxoglutarate <=> N-Acetyl-L-glutamate 5-semialdehyde + L-Glutamate | cytosol | 2.6.1.11 | WP_066217338.1 | -
N-acetylornithine deacetylase | N-Acetyl-L-glutamate 5-semialdehyde + H2O => Acetate + L-Glutamate 5-semialdehyde | cytosol | - | WP_066212439.1 | -
L-glutamate 5-semialdehyde dehydratase (spontaneous) | L-Glutamate 5-semialdehyde => 1-Pyrroline-5-carboxylate + H+ + H2O | cytosol | - | none (spontaneous) | -
1-pyrroline-5-carboxylate dehydrogenase | 1-Pyrroline-5-carboxylate + 2 H2O + NAD+ => L-Glutamate + H+ + NADH | cytosol | 1.5.1.12 | WP_066216591.1 | -
Glutamate 5-kinase | ATP + L-Glutamate => ADP + L-Glutamate 5-phosphate | cytosol | 2.7.2.11 | WP_066210492.1 | -
Glutamate-5-semialdehyde dehydrogenase | L-Glutamate 5-phosphate + H+ + NADPH => L-Glutamate 5-semialdehyde + NADP+ + Phosphate | cytosol | 1.2.1.41 | WP_066210490.1 | -
Glutamate 5 semialdehyde dehydrogenase | L-Glutamate 5-phosphate + H+ + NADH => L-Glutamate 5-semialdehyde + NAD+ + Phosphate | cytosol | 1.2.1.41 | WP_066210490.1 | -
Pyrroline-5-carboxylate reductase | 1-Pyrroline-5-carboxylate + 2 H+ + NADPH => NADP+ + L-Proline | cytosol | 1.5.1.2 | WP_066215883.1 | -
Proline dehydrogenase | FAD + L-Proline => 1-Pyrroline-5-carboxylate + FADH2 + H+ | cytosol | 1.5.99.8 | WP_066212905.1 or WP_066216591.1 | -
Pyrroline-5-carboxylate reductase(nadh) | 1-Pyrroline-5-carboxylate + 2 H+ + NADH => NAD+ + L-Proline | cytosol | 1.5.99.8 | WP_066215883.1 | -
Succinate-semialdehyde dehydrogenase (NAD) | H2O + NAD+ + Succinic semialdehyde => 2 H+ + NADH + Succinate | cytosol | 1.2.1.24 | WP_066210469.1 or WP_066212168.1 or WP_066214605.1 or WP_066216400.1 | -
Succinate-semialdehyde dehydrogenase (NADP) | H2O + NADP+ + Succinic semialdehyde => 2 H+ + NADPH + Succinate | cytosol | 1.2.1.79 | WP_066210469.1 or WP_066212168.1 or WP_066214605.1 or WP_066214907.1 | -
L Arginine pyruvate transaminase | L-Arginine + Pyruvate <=> L-Alanine + 2-Oxoarginine | cytosol | 2.6.1.84 | WP_066210611.1 | -
Oxoarginine decarboxylase | H+ + 2-Oxoarginine => CO2 + 4-Guanidinobutanal | cytosol | 4.1.1.75 | WP_066211857.1 | -
4 Guanidinobutanoate | H2O + NAD+ + 4-Guanidinobutanal => 2 H+ + NADH + 4 Guanidinobutanoate | cytosol | 1.2.1.54 | - | -
4-Guanidinobutanoate amidinohydrolase | H2O + 4 Guanidinobutanoate => 4-Aminobutanoate + Urea | cytosol | 3.5.3.7 | WP_066214375.1 | -
Ornithine cyclodeaminase | Ornithine => Ammonium + L-Proline | cytosol | 4.3.1.12 | WP_066216552.1 | -
Aminopeptidase (pro-gly) | H2O + L-Prolinylglycine => Glycine + L-Proline | cytosol | - | WP_066212957.1 | -
Carbamoyl-phosphate synthase (glutamine-hydrolysing) | 2 ATP + L-Glutamine + H2O + Bicarbonate => 2 ADP + Carbamoyl phosphate + L-Glutamate + 2 H+ + Phosphate | cytosol | 6.3.5.5 | WP_066212671.1 or WP_066212675.1 | -